Lipoic acid metabolism in Mesorhizobium opportunistum (strain LMG 24607 / HAMBI 3007 / WSM2075)
Subsystem of Path2Models BMID000000141278, a genome-scale metabolic model of Mesorhizobium opportunistum (strain LMG 24607 / HAMBI 3007 / WSM2075). It holds 4 reactions and 2 genes.
The model assigns no subsystems; reactions are grouped by the KEGG pathway of their KEGG reaction, so a group may be only a fragment of its pathway. Arrows are two-way because the pipeline did not curate directions.

1. protein N6-(octanoyl)lysine:sulfur sulfurtransferase, EC 2.8.1.8
   2 5'-deoxyadenosine + 2 L-methionine zwitterion + a [lipoyl-carrier protein] N6-lipoyl-L-lysine ⇌ 2 S-adenosyl-L-methionine + Protein N6-(octanoyl)lysine + 2 a sulfur acceptor  (intracellular)
   Genes: Mesop_4539

2. octanoyl-[acp]:protein N6-octanoyltransferase, EC 2.3.1.181
   apoprotein + octanoyl-[acyl-carrier protein] ⇌ Protein N6-(octanoyl)lysine + holo-[acyl-carrier protein]  (intracellular)
   Genes: Mesop_3705

3. lipoyl-[acp]:protein N6-lipoyltransferase, EC 2.3.1.181
   holo-[acyl-carrier protein] + a [lipoyl-carrier protein] N6-lipoyl-L-lysine ⇌ Lipoyl-[acp] + apoprotein  (intracellular)
   Genes: Mesop_3705

4. octanoyl-[acp]:sulfur sulfurtransferase, EC 2.8.1.8
   2 5'-deoxyadenosine + 2 L-methionine zwitterion + Lipoyl-[acp] ⇌ 2 S-adenosyl-L-methionine + 2 a sulfur acceptor + octanoyl-[acyl-carrier protein]  (intracellular)
   Genes: Mesop_4539

Genes: Mesop_4539, Mesop_3705